Organism: Citrobacter arsenatis. Proteins placed by automatic annotation (unreviewed entries).

Sub-pathway: 1,4-dihydroxy-2-naphthoate from chorismate
Step 1 of 7: isochorismate synthase (EC 5.4.4.2). Genes: menF (E1B03_18285, A0A4P6WMT6)
  chorismate = isochorismate [RHEA:18985]
Step 2 of 7: 2-succinyl-5-enolpyruvyl-6-hydroxy-3-cyclohexene-1-carboxylic-acid synthase (EC 2.2.1.9). Genes: menD (E1B03_18280, A0A4P6WQ68)
  isochorismate + 2-oxoglutarate + H(+) = 5-enolpyruvoyl-6-hydroxy-2-succinyl-cyclohex-3-ene-1-carboxylate + CO2 [RHEA:25593]
Step 3 of 7: 2-succinyl-6-hydroxy-2,4-cyclohexadiene-1-carboxylate synthase (EC 4.2.99.20). Genes: menH (E1B03_18275, A0A4P6WQW2)
  5-enolpyruvoyl-6-hydroxy-2-succinyl-cyclohex-3-ene-1-carboxylate = (1R,6R)-6-hydroxy-2-succinyl-cyclohexa-2,4-diene-1-carboxylate + pyruvate [RHEA:25597]
Step 4 of 7: o-succinylbenzoate synthase (EC 4.2.1.113). Genes: menC (E1B03_18265, A0A4P6WQ19)
  (1R,6R)-6-hydroxy-2-succinyl-cyclohexa-2,4-diene-1-carboxylate = 2-succinylbenzoate + H2O [RHEA:10196]
Step 5 of 7: o-succinylbenzoate--CoA ligase (EC 6.2.1.26). Genes: menE (E1B03_18260, A0A4P6WQZ5)
  2-succinylbenzoate + ATP + CoA = 2-succinylbenzoyl-CoA + AMP + diphosphate [RHEA:17009]
Step 6 of 7: 1,4-dihydroxy-2-naphthoyl-CoA synthase (EC 4.1.3.36). Genes: menB (E1B03_18270, A0A4P6WMD3)
  2-succinylbenzoyl-CoA + H(+) = 1,4-dihydroxy-2-naphthoyl-CoA + H2O [RHEA:26562]
Step 7 of 7: 1,4-dihydroxy-2-naphthoyl-CoA hydrolase (EC 3.1.2.28). Genes: menI (E1B03_12115, A0A4P6WLZ1)
  1,4-dihydroxy-2-naphthoyl-CoA + H2O = 1,4-dihydroxy-2-naphthoate + CoA + H(+) [RHEA:26309]

Pathway: 1,4-dihydroxy-2-naphthoate biosynthesis (quinol/quinone metabolism) in Citrobacter arsenatis.
